Protein modification > lipidation > Cys-linked prenylation
Anthoceros agrestis, MapMan bin assignment (PLAZA 5.0)

Identifier: 18.3.2
Parent bin: Protein modification > lipidation
Child terms with annotated genes: Protein modification > lipidation > Cys-linked prenylation > type-I protein prenyltransferase heterodimer (4); Protein modification > lipidation > Cys-linked prenylation > farnesyl-L-cysteine lyase (FLCY) (1)

Protein modification > lipidation > Cys-linked prenylation > type-I protein prenyltransferase heterodimer (4):
AagrBONN_evm.TU.Sc2ySwM_117.2022, AagrBONN_evm.TU.Sc2ySwM_117.2773, AagrBONN_evm.TU.Sc2ySwM_228.2319, AagrBONN_evm.TU.Sc2ySwM_362.2940

Protein modification > lipidation > Cys-linked prenylation > farnesyl-L-cysteine lyase (FLCY) (1):
- AagrBONN_evm.TU.Sc2ySwM_362.2029
